cyanide degradation

Organism: Brassica rapa FPsc
Source: Brapa_fpscCyc enzyme list, placed on PMN pathways by enzyme name (computationally predicted pathway/genome database)

Identifier: P401-PWY
Pathway class: Degradation/Utilization/Assimilation - Other
Linked pathways: 3-cyano-L-alanine -> cyanide detoxification I; hydrogen cyanide -> ethylene biosynthesis I (plants)
Evidence in the reference record: experimental
References: PMID 10889265, 16593463, 5784950

Summary (from the reference record of this pathway):
General background: Cyanide is a byproduct of the biosynthesis of the plant hormone ethylene. The oxidation of the immediate precursor of ethylene, i.e. 1-aminocyclopropane-1-carboxylic acid produces cyanide which is converted to β-cyanoalanine [PMID 16593463] which is channeled towards asparagine biosynthesis (see cyanide detoxification I). β-cyanoalanine has also been found to be an effective defense molecule against a variety of predators [PMID 5784950]. About the pathway: Because of the catalytic activity of β-cyanoalanine synthase cyanide does not accumulate in plants but is metabolized and directed towards the formation of L-asparagine. The enzyme catalyzing the formation of the non-protein amino acid beta-cyanoalanine from cysteine and cyanide, i.e. β-cyanoalanine synthase has been partially purified and characterized in spinach and <Arabidopsis thaliana [PMID 10889265].

Steps:
1. L-cysteine + hydrogen cyanide => hydrogen sulfide + 3-cyano-L-alanine + H+ (EC 4.4.1.9; L-3-CYANOALANINE-SYNTHASE-RXN)
   enzyme: beta-cyanoalanine synthase, encoded by Brara.F02889, Brara.D00097, Brara.E03411, Brara.B03526, Brara.C03082, Brara.D00104, Brara.I04234

Genes (7): Brara.F02889, Brara.D00097, Brara.E03411, Brara.B03526, Brara.C03082, Brara.D00104, Brara.I04234
